Organism: Zoysia japonica ssp. nagirizaki
Source: MapMan bin assignment (PLAZA 5.0)

N-acetyltransferase (1):
Zjn_sc00003.1.g12170.1.sm.mk

MapMan bin: Polyamine metabolism > polyamine conjugation
Identifier: 8.4
Parent bin: Polyamine metabolism
Child terms with annotated genes: Polyamine metabolism > polyamine conjugation > polyamine N-acetyltransferase (NATA) (1)
